# External stimuli response > virus > tobamovirus multiplication > small GTPase (ARL8)

Organism: Tarenaya hassleriana
Source: MapMan bin assignment (PLAZA 5.0)

Genes assigned to this bin (4):
THA.LOC104805625 THA.LOC104821205 THA.LOC104823839 THA.LOC104827644

Identifier: 26.11.2.4
Parent bin: External stimuli response > virus > tobamovirus multiplication
